One subsystem of EMBL GEMs Bifidobacterium saguini DSM 23967, a genome-scale metabolic model of Bifidobacterium saguini DSM 23967: 24 reactions and 24 genes.
The model file names no subsystems; reactions are grouped by the subsystem or pathway that their identifiers have in BiGG, VMH, KEGG or MetaCyc, so a group may be only a fragment of its pathway.

reaction | equation | compartment | EC | gene rule | PMID
Adenylosuccinate synthase | L-Aspartate + GTP + IMP → N6-(1,2-Dicarboxyethyl)-AMP + GDP + 2 H+ + Phosphate | cytosol | 6.3.4.4 | WP_033891413.1 | -
Adenylsuccinate lyase | N6-(1,2-Dicarboxyethyl)-AMP ⇌ AMP + Fumarate | cytosol | 4.3.2.2 | WP_033890222.1 | -
Adenylosuccinate lyase | (S)-2-[5-Amino-1-(5-phospho-D-ribosyl)imidazole-4-carboxamido]succinate ⇌ 5-Amino-1-(5-Phospho-D-ribosyl)imidazole-4-carboxamide + Fumarate | cytosol | 4.3.2.2 | WP_033890222.1 | -
Phosphoribosylaminoimidazolecarboxamide formyltransferase | 10-Formyltetrahydrofolate + 5-Amino-1-(5-Phospho-D-ribosyl)imidazole-4-carboxamide ⇌ 5-Formamido-1-(5-phospho-D-ribosyl)imidazole-4-carboxamide + 5,6,7,8-Tetrahydrofolate | cytosol | 2.1.2.3 | WP_033890838.1 | -
IMP cyclohydrolase | H2O + IMP ⇌ 5-Formamido-1-(5-phospho-D-ribosyl)imidazole-4-carboxamide | cytosol | 3.5.4.10 | WP_033890838.1 | -
Phosphoribosylaminoimidazole carboxylase | 5-amino-1-(5-phospho-D-ribosyl)imidazole + ATP + Bicarbonate → 5-phosphoribosyl-5-carboxyaminoimidazole + ADP + H+ + Phosphate | cytosol | 6.3.4.18 | WP_033889582.1 | -
Phosphoribosylaminoimidazole carboxylase (mutase rxn) | 5-amino-1-(5-phospho-D-ribosyl)imidazole-4-carboxylate ⇌ 5-phosphoribosyl-5-carboxyaminoimidazole | cytosol | 5.4.99.18 | - | -
Aspartate carbamoyltransferase | L-Aspartate + Carbamoyl phosphate → N-Carbamoyl-L-aspartate + H+ + Phosphate | cytosol | 2.1.3.2 | WP_033890909.1 and WP_033890910.1 | -
Dihydroorotase | (S)-Dihydroorotate + H2O ⇌ N-Carbamoyl-L-aspartate + H+ | cytosol | 3.5.2.3 | WP_033890908.1 | -
CTP synthase (glutamine) | ATP + L-Glutamine + H2O + UTP → ADP + CTP + L-Glutamate + 2 H+ + Phosphate | cytosol | 6.3.4.2 | WP_033890994.1 | -
Dihydoorotic acid dehydrogenase (quinone8) | (S)-Dihydroorotate + Ubiquinone-8 → Orotate + Ubiquinol-8 | cytosol | - | WP_033891321.1 | -
Orotate phosphoribosyltransferase | Orotidine 5'-phosphate + Diphosphate ⇌ Orotate + 5-Phospho-alpha-D-ribose 1-diphosphate | cytosol | 2.4.2.10 | WP_033890904.1 | -
Glutamine phosphoribosyldiphosphate amidotransferase | L-Glutamine + H2O + 5-Phospho-alpha-D-ribose 1-diphosphate → L-Glutamate + Diphosphate + 5-Phospho-beta-D-ribosylamine | cytosol | 2.4.2.14 | WP_033889593.1 or WP_033890014.1 | -
Phosphoribosylglycinamide synthase | ATP + Glycine + 5-Phospho-beta-D-ribosylamine ⇌ ADP + N1-(5-Phospho-D-ribosyl)glycinamide + H+ + Phosphate | cytosol | 6.3.4.13 | WP_033889591.1 | -
GAR transformylase-T | ATP + Formate + N1-(5-Phospho-D-ribosyl)glycinamide → ADP + N2-Formyl-N1-(5-phospho-D-ribosyl)glycinamide + H+ + Phosphate | cytosol | 2.1.2.- | - | -
Phosphoribosylformylglycinamidine synthase | ATP + N2-Formyl-N1-(5-phospho-D-ribosyl)glycinamide + L-Glutamine + H2O → ADP + 2-(Formamido)-N1-(5-phospho-D-ribosyl)acetamidine + L-Glutamate + H+ + Phosphate | cytosol | 6.3.5.3 | WP_033889603.1 | -
Dihydroorotic acid (menaquinone-8) | (S)-Dihydroorotate + Menaquinone 8 → Menaquinol 8 + Orotate | cytosol | - | WP_033891321.1 or (WP_033890905.1 and WP_033890906.1) | -
Dihydoorotic acid dehydrogenase  irreversible | (S)-Dihydroorotate + O2 → Hydrogen peroxide + Orotate | cytosol | 1.3.99.11 | WP_033889966.1 or WP_033891321.1 or (WP_033890905.1 and WP_033890906.1) | -
IMP dehydrogenase | H2O + IMP + Nicotinamide adenine dinucleotide → H+ + Nicotinamide adenine dinucleotide - reduced + Xanthosine 5'-phosphate | cytosol | 1.1.1.205 | WP_033891160.1 | -
GMP synthase | ATP + Ammonium + Xanthosine 5'-phosphate → AMP + GMP + 2 H+ + Diphosphate | cytosol | 6.3.5.2 | WP_033891563.1 | -
Guanylate kinase  GMPdATP | DATP + GMP ⇌ DADP + GDP | cytosol | 2.7.4.8 | WP_033889688.1 | -
GMP synthase | ATP + L-Glutamine + H2O + Xanthosine 5'-phosphate → AMP + L-Glutamate + GMP + 2 H+ + Diphosphate | cytosol | 6.3.5.2 | WP_033890393.1 or WP_033891563.1 | -
Orotidine-5'-phosphate decarboxylase | H+ + Orotidine 5'-phosphate → CO2 + UMP | cytosol | 4.1.1.23 | WP_033889687.1 or WP_033890907.1 | -
Phosphoribosylaminoimidazolesuccinocarboxamide synthase | 5-amino-1-(5-phospho-D-ribosyl)imidazole-4-carboxylate + L-Aspartate + ATP → (S)-2-[5-Amino-1-(5-phospho-D-ribosyl)imidazole-4-carboxamido]succinate + ADP + H+ + Phosphate | cytosol | 6.3.2.6 | WP_033889604.1 | -

Subsystem: Purine and Pyrimidine Biosynthesis